A KEGG organism pathway
Organism: Rosa chinensis (China rose) (Eukaryotes > Plants > Eudicots > Rose family)
The steps and any description are KEGG's general ones. This genome's genes are matched to them by orthology.

Reaction sequence 1:
1. Pyruvate + Thiamin diphosphate => 2-(alpha-Hydroxyethyl)thiamine diphosphate. Pyruvate + Thiamin diphosphate <=> 2-(alpha-Hydroxyethyl)thiamine diphosphate + CO2 (R00014, EC 1.2.4.1). Catalysed by pyruvate dehydrogenase E1 component subunit alpha: 112182161, 112197594; pyruvate dehydrogenase E1 component subunit beta: 112166142, 112199883.
2. 2-(alpha-Hydroxyethyl)thiamine diphosphate + Enzyme N6-(lipoyl)lysine <=> [Dihydrolipoyllysine-residue acetyltransferase] S-acetyldihydrolipoyllysine + Thiamin diphosphate (R03270, EC 1.2.4.1). Catalysed by pyruvate dehydrogenase E1 component subunit alpha: 112182161, 112197594; pyruvate dehydrogenase E1 component subunit beta: 112166142, 112199883.
3. [Dihydrolipoyllysine-residue acetyltransferase] S-acetyldihydrolipoyllysine => Acetyl-CoA + Enzyme N6-(dihydrolipoyl)lysine. Acetyl-CoA + Enzyme N6-(dihydrolipoyl)lysine <=> CoA + [Dihydrolipoyllysine-residue acetyltransferase] S-acetyldihydrolipoyllysine (R02569, EC 2.3.1.12). Catalysed by pyruvate dehydrogenase E2 component (dihydrolipoyllysine-residue acetyltransferase): 112174081, 112182239, 112186112, 112197645.
Alternative to steps 1-3: Pyruvate => Acetyl-CoA. Pyruvate + CoA + NAD+ <=> Acetyl-CoA + CO2 + NADH + H+ (R00209, EC 1.2.1.104). Catalysed by pyruvate dehydrogenase E1 component subunit alpha: 112182161, 112197594; pyruvate dehydrogenase E1 component subunit beta: 112166142, 112199883; dihydrolipoyl dehydrogenase: 112197861, 112200427; pyruvate dehydrogenase E2 component (dihydrolipoyllysine-residue acetyltransferase): 112174081, 112182239, 112186112, 112197645.
4. Enzyme N6-(dihydrolipoyl)lysine <=> Enzyme N6-(lipoyl)lysine. Enzyme N6-(dihydrolipoyl)lysine + NAD+ <=> Enzyme N6-(lipoyl)lysine + NADH + H+ (R07618, EC 1.8.1.4). Catalysed by dihydrolipoyl dehydrogenase: 112197861, 112200427.

Reaction sequence 2:
1. Octanoyl-[acp] => [Lipoyl-carrier protein E2]-N6-octanoyl-L-lysine. Octanoyl-[acp] + Lipoyl-carrier protein E2 <=> [Lipoyl-carrier protein E2]-N6-octanoyl-L-lysine + Acyl-carrier protein (R12427, EC 2.3.1.181). Catalysed by lipoyl(octanoyl) transferase: 112167243, 112169173.
2. [Lipoyl-carrier protein E2]-N6-octanoyl-L-lysine => Enzyme N6-(dihydrolipoyl)lysine. [Lipoyl-carrier protein E2]-N6-octanoyl-L-lysine + [Fe-S] cluster scaffold protein carrying a [4Fe-4S]2+ cluster + 2 S-Adenosyl-L-methionine + 2 Reduced [2Fe-2S] ferredoxin + 8 H+ <=> Enzyme N6-(dihydrolipoyl)lysine + [Fe-S] cluster scaffold protein + 2 Hydrogen sulfide + 4 Fe2+ + 2 L-Methionine + 2 5'-Deoxyadenosine + 2 Oxidized [2Fe-2S] ferredoxin (R12423, EC 2.8.1.8). Catalysed by lipoyl synthase: 112187454, 112197361.
3. From the substrate of step 1: Octanoyl-[acp] => [Glycine cleavage system H]-N6-octanoyl-L-lysine. Octanoyl-[acp] + Glycine cleavage system H <=> [Glycine cleavage system H]-N6-octanoyl-L-lysine + Acyl-carrier protein (R12428, EC 2.3.1.181). Catalysed by lipoyl(octanoyl) transferase: 112167243, 112169173; lipoyl(octanoyl) transferase 2: 112164331, 112164688.
4. [Glycine cleavage system H]-N6-octanoyl-L-lysine => Dihydrolipoylprotein. [Glycine cleavage system H]-N6-octanoyl-L-lysine + [Fe-S] cluster scaffold protein carrying a [4Fe-4S]2+ cluster + 2 S-Adenosyl-L-methionine + 2 Reduced [2Fe-2S] ferredoxin + 8 H+ <=> Dihydrolipoylprotein + [Fe-S] cluster scaffold protein + 2 Hydrogen sulfide + 4 Fe2+ + 2 L-Methionine + 2 5'-Deoxyadenosine + 2 Oxidized [2Fe-2S] ferredoxin (R12424, EC 2.8.1.8). Catalysed by lipoyl synthase: 112187454, 112197361.

Reaction sequence 3:
1. Glycine + Lipoylprotein <=> [Protein]-S8-aminomethyldihydrolipoyllysine + CO2 (R03425, EC 1.4.4.2). Catalysed by glycine cleavage system P protein (glycine dehydrogenase): 112169891.
2. [Protein]-S8-aminomethyldihydrolipoyllysine + Tetrahydrofolate <=> Dihydrolipoylprotein + 5,10-Methylenetetrahydrofolate + Ammonia (R04125, EC 2.1.2.10). Catalysed by glycine cleavage system T protein (aminomethyltransferase): 112165771.
3. Dihydrolipoylprotein <=> Lipoylprotein. Dihydrolipoylprotein + NAD+ <=> Lipoylprotein + NADH + H+ (R03815, EC 1.8.1.4). Catalysed by dihydrolipoyl dehydrogenase: 112197861, 112200427.
4. From the substrate of step 2: Glycine + Tetrahydrofolate => Ammonia + 5,10-Methylenetetrahydrofolate. Glycine + Tetrahydrofolate + NAD+ <=> 5,10-Methylenetetrahydrofolate + Ammonia + CO2 + NADH + H+ (R01221, EC 1.4.1.27). Catalysed by glycine cleavage system P protein (glycine dehydrogenase): 112169891; dihydrolipoyl dehydrogenase: 112197861, 112200427; glycine cleavage system T protein (aminomethyltransferase): 112165771; glycine cleavage system H protein: 112166318, 112179987.

Further reactions:
Links Enzyme N6-(dihydrolipoyl)lysine + 2-Methylpropanoyl-CoA and [Dihydrolipoyllysine-residue (2-methylpropanoyl)transferase] S-(2-methylpropanoyl)dihydrolipoyllysine. 2-Methylpropanoyl-CoA + Enzyme N6-(dihydrolipoyl)lysine <=> CoA + [Dihydrolipoyllysine-residue (2-methylpropanoyl)transferase] S-(2-methylpropanoyl)dihydrolipoyllysine (R02662, EC 2.3.1.168). Catalysed by 2-oxoisovalerate dehydrogenase E2 component (dihydrolipoyl transacylase): 112198463.
Links Enzyme N6-(dihydrolipoyl)lysine + (S)-2-Methylbutanoyl-CoA and [Dihydrolipoyllysine-residue (2-methylpropanoyl)transferase] S-(2-methylbutanoyl)dihydrolipoyllysine. (S)-2-Methylbutanoyl-CoA + Enzyme N6-(dihydrolipoyl)lysine <=> CoA + [Dihydrolipoyllysine-residue (2-methylpropanoyl)transferase] S-(2-methylbutanoyl)dihydrolipoyllysine (R03174, EC 2.3.1.168). Catalysed by 2-oxoisovalerate dehydrogenase E2 component (dihydrolipoyl transacylase): 112198463.
Links Enzyme N6-(dihydrolipoyl)lysine + 3-Methylbutanoyl-CoA and [Dihydrolipoyllysine-residue (2-methylpropanoyl)transferase] S-(3-methylbutanoyl)dihydrolipoyllysine. 3-Methylbutanoyl-CoA + Enzyme N6-(dihydrolipoyl)lysine <=> CoA + [Dihydrolipoyllysine-residue (2-methylpropanoyl)transferase] S-(3-methylbutanoyl)dihydrolipoyllysine (R04097, EC 2.3.1.168). Catalysed by 2-oxoisovalerate dehydrogenase E2 component (dihydrolipoyl transacylase): 112198463.
2-Oxoglutarate + Thiamin diphosphate => 3-Carboxy-1-hydroxypropyl-ThPP. 2-Oxoglutarate + Thiamin diphosphate <=> 3-Carboxy-1-hydroxypropyl-ThPP + CO2 (R00621, EC 1.2.4.2). Catalysed by 2-oxoglutarate dehydrogenase E1 component: 112182627, 112182630.
3-Carboxy-1-hydroxypropyl-ThPP + Enzyme N6-(lipoyl)lysine <=> [Dihydrolipoyllysine-residue succinyltransferase] S-succinyldihydrolipoyllysine + Thiamin diphosphate (R03316, EC 1.2.4.2). Catalysed by 2-oxoglutarate dehydrogenase E1 component: 112182627, 112182630.
Links Thiamin diphosphate + 3-Methyl-2-oxobutanoic acid and 2-Methyl-1-hydroxypropyl-ThPP. 3-Methyl-2-oxobutanoic acid + Thiamin diphosphate <=> 2-Methyl-1-hydroxypropyl-ThPP + CO2 (R07599, EC 1.2.4.4). Catalysed by 2-oxoisovalerate dehydrogenase E1 component subunit alpha: 112189691, 112189692; 2-oxoisovalerate dehydrogenase E1 component subunit beta: 112203450.
Links 2-Methyl-1-hydroxypropyl-ThPP + Enzyme N6-(lipoyl)lysine and Thiamin diphosphate + [Dihydrolipoyllysine-residue (2-methylpropanoyl)transferase] S-(2-methylpropanoyl)dihydrolipoyllysine. 2-Methyl-1-hydroxypropyl-ThPP + Enzyme N6-(lipoyl)lysine <=> [Dihydrolipoyllysine-residue (2-methylpropanoyl)transferase] S-(2-methylpropanoyl)dihydrolipoyllysine + Thiamin diphosphate (R07600, EC 1.2.4.4). Catalysed by 2-oxoisovalerate dehydrogenase E1 component subunit alpha: 112189691, 112189692; 2-oxoisovalerate dehydrogenase E1 component subunit beta: 112203450.
Links Thiamin diphosphate + 4-Methyl-2-oxopentanoate and 3-Methyl-1-hydroxybutyl-ThPP. 4-Methyl-2-oxopentanoate + Thiamin diphosphate <=> 3-Methyl-1-hydroxybutyl-ThPP + CO2 (R07601, EC 1.2.4.4). Catalysed by 2-oxoisovalerate dehydrogenase E1 component subunit alpha: 112189691, 112189692; 2-oxoisovalerate dehydrogenase E1 component subunit beta: 112203450.
Links 3-Methyl-1-hydroxybutyl-ThPP + Enzyme N6-(lipoyl)lysine and Thiamin diphosphate + [Dihydrolipoyllysine-residue (2-methylpropanoyl)transferase] S-(3-methylbutanoyl)dihydrolipoyllysine. 3-Methyl-1-hydroxybutyl-ThPP + Enzyme N6-(lipoyl)lysine <=> [Dihydrolipoyllysine-residue (2-methylpropanoyl)transferase] S-(3-methylbutanoyl)dihydrolipoyllysine + Thiamin diphosphate (R07602, EC 1.2.4.4). Catalysed by 2-oxoisovalerate dehydrogenase E1 component subunit alpha: 112189691, 112189692; 2-oxoisovalerate dehydrogenase E1 component subunit beta: 112203450.
Links Thiamin diphosphate + (S)-3-Methyl-2-oxopentanoic acid and 2-Methyl-1-hydroxybutyl-ThPP. (S)-3-Methyl-2-oxopentanoic acid + Thiamin diphosphate <=> 2-Methyl-1-hydroxybutyl-ThPP + CO2 (R07603, EC 1.2.4.4). Catalysed by 2-oxoisovalerate dehydrogenase E1 component subunit alpha: 112189691, 112189692; 2-oxoisovalerate dehydrogenase E1 component subunit beta: 112203450.
Links 2-Methyl-1-hydroxybutyl-ThPP + Enzyme N6-(lipoyl)lysine and Thiamin diphosphate + [Dihydrolipoyllysine-residue (2-methylpropanoyl)transferase] S-(2-methylbutanoyl)dihydrolipoyllysine. 2-Methyl-1-hydroxybutyl-ThPP + Enzyme N6-(lipoyl)lysine <=> [Dihydrolipoyllysine-residue (2-methylpropanoyl)transferase] S-(2-methylbutanoyl)dihydrolipoyllysine + Thiamin diphosphate (R07604, EC 1.2.4.4). Catalysed by 2-oxoisovalerate dehydrogenase E1 component subunit alpha: 112189691, 112189692; 2-oxoisovalerate dehydrogenase E1 component subunit beta: 112203450.
[Dihydrolipoyllysine-residue succinyltransferase] S-glutaryldihydrolipoyllysine => Enzyme N6-(dihydrolipoyl)lysine + Glutaryl-CoA. Glutaryl-CoA + Enzyme N6-(dihydrolipoyl)lysine <=> CoA + [Dihydrolipoyllysine-residue succinyltransferase] S-glutaryldihydrolipoyllysine (R02571, EC 2.3.1.61). Catalysed by 2-oxoglutarate dehydrogenase E2 component (dihydrolipoamide succinyltransferase): 112166144, 112185831.
[Dihydrolipoyllysine-residue succinyltransferase] S-succinyldihydrolipoyllysine => Succinyl-CoA + Enzyme N6-(dihydrolipoyl)lysine. Succinyl-CoA + Enzyme N6-(dihydrolipoyl)lysine <=> CoA + [Dihydrolipoyllysine-residue succinyltransferase] S-succinyldihydrolipoyllysine (R02570, EC 2.3.1.61). Catalysed by 2-oxoglutarate dehydrogenase E2 component (dihydrolipoamide succinyltransferase): 112166144, 112185831.

Name of this pathway: Lipoic acid metabolism - Rosa chinensis (China rose)
KEGG pathway rcn00785
Class: Metabolism > Metabolism of cofactors and vitamins

Modules complete in this genome:
Glycine cleavage system (M00621)
Pyruvate oxidation, pyruvate => acetyl-CoA (M00307)
Lipoic acid biosynthesis, plants and bacteria, octanoyl-ACP => dihydrolipoyl-E2/H (M00881)
Lipoic acid biosynthesis, eukaryotes, octanoyl-ACP => dihydrolipoyl-H (M00882)
